Path2Models BMID000000142843: Dioxin degradation
Organism: Burkholderia multivorans (strain ATCC 17616 / 249)
12 reactions and 20 genes.
The model assigns no subsystems; reactions are grouped by the KEGG pathway of their KEGG reaction, so a group may be only a fragment of its pathway. Arrows are two-way because the pipeline did not curate directions.

1. Biphenyl-2,3-diol:oxygen 1,2-oxidoreductase (decyclizing) (MNXR56773_i), EC 1.13.11.39
   H(+) + 2,6-Dioxo-6-phenylhexa-3-enoate ⇌ biphenyl-2,3-diol + dioxygen  (intracellular)
   Genes: MetaCyc_GIYO_5712_MONOMER

2. cis-3-phenylcyclohexa-3,5-diene-1,2-diol:NAD+ oxidoreductase (MNXR6723_i), EC 1.3.1.56
   H(+) + NADH(2-) + biphenyl-2,3-diol ⇌ (1S,2R)-3-phenylcyclohexa-3,5-diene-1,2-diol + NAD(+)  (intracellular)

3. biphenyl,NADH2:oxygen oxidoreductase (2,3-hydroxylating) (MNXR6788_i), EC 1.14.12.18
   H(+) + NADH(2-) + biphenyl + dioxygen ⇌ (1S,2R)-3-phenylcyclohexa-3,5-diene-1,2-diol + NAD(+)  (intracellular)
   Genes: BMULJ_02643 or BMULJ_02644 or BMULJ_03559 or BMULJ_03560 or BMULJ_04508 or BMULJ_04520 or MetaCyc_GIYO_3435_MONOMER

4. biphenyl,NADH:oxygen oxidoreductase (2,3-hydroxylating) (MNXR15995_i), EC 1.14.12.18
   H(+) + biphenyl + dioxygen + NADPH ⇌ (1S,2R)-3-phenylcyclohexa-3,5-diene-1,2-diol + NADP(+)  (intracellular)
   Genes: BMULJ_02643 or BMULJ_02644 or BMULJ_03559 or BMULJ_03560 or BMULJ_04508 or BMULJ_04520

5. R05262 (MNXR15994_i), EC 1.14.12.18
   H(+) + dioxygen + NADPH + 4-chlorobiphenyl ⇌ NADP(+) + (1S,2R)-3-(4-chlorophenyl)cyclohexa-3,5-diene-1,2-diol  (intracellular)
   Genes: BMULJ_02643 or BMULJ_02644 or BMULJ_03559 or BMULJ_03560 or BMULJ_04508 or BMULJ_04520

6. biphenyl,NADH:oxygen oxidoreductase (2,3-hydroxylating) (MNXR15993_i), EC 1.14.12.18
   H(+) + NADH(2-) + dioxygen + 4-chlorobiphenyl ⇌ (1S,2R)-3-(4-chlorophenyl)cyclohexa-3,5-diene-1,2-diol + NAD(+)  (intracellular)
   Genes: BMULJ_02643 or BMULJ_02644 or BMULJ_03559 or BMULJ_03560 or BMULJ_04508 or BMULJ_04520

7. salicylate,NADH:oxygen oxidoreductase (1-hydroxylating, decarboxylating) (MNXR7212_i), EC 1.14.13.1
   2 H(+) + NADH(2-) + salicylate + dioxygen ⇌ CO(2) + catechol + H2O + NAD(+)  (intracellular)
   Genes: BMULJ_04070 or BMULJ_04471 or MetaCyc_GIYO_3960_MONOMER or MetaCyc_GIYO_4067_MONOMER or MetaCyc_GIYO_4468_MONOMER

8. 4-Oxalocrotonate carboxy-lyase (MNXR59375_i), EC 4.1.1.77
   H(+) + (3E)-2-oxohex-3-enedioate ⇌ CO(2) + 2-Hydroxy-2,4-pentadienoate  (intracellular)

9. R02601 (MNXR3976_i), EC 4.2.1.-, 4.2.1.80
   H2O + 2-Hydroxy-2,4-pentadienoate ⇌ 4-hydroxy-2-oxopentanoate  (intracellular)
   Genes: MetaCyc_GIYO_6113_MONOMER

10. 4-hydroxy-2-oxopentanoate pyruvate-lyase (acetaldehyde-forming) (MNXR2997_i), EC 4.1.3.39
   pyruvate + acetaldehyde ⇌ 4-hydroxy-2-oxopentanoate  (intracellular)
   Genes: MetaCyc_GIYO_4135_MONOMER

11. acetaldehyde:NAD+ oxidoreductase (CoA-acetylating) (MNXR353_i), EC 1.2.1.10
   H(+) + NADH(2-) + acetyl-CoA(4-) ⇌ CoA + acetaldehyde + NAD(+)  (intracellular)
   Genes: MetaCyc_GIYO_3934_MONOMER

12. R03966 (MNXR59574_i), EC 5.3.2.-, 5.3.2.6
   (3E)-2-oxohex-3-enedioate ⇌ (3E)-2-oxohex-3-enedioate  (intracellular)
   Genes: BMULJ_03723 or BMULJ_04492 or MetaCyc_GIYO_3433_MONOMER or MetaCyc_GIYO_4489_MONOMER